Ubiquinone biosynthesis in Megalodesulfovibrio gigas DSM 1382 = ATCC 19364

Class: Cofactor biosynthesis. Proteins placed by automatic annotation (unreviewed entries).

Member: demethylmenaquinone methyltransferase (EC 2.1.1.163). Genes: menG (DGI_1399, T2G9H8)
  a 2-demethylmenaquinol + S-adenosyl-L-methionine = a menaquinol + S-adenosyl-L-homocysteine + H(+) [RHEA:42640]
